Organism: Cenchrus purpureus
Source: MapMan bin assignment (PLAZA 5.0)

Component (2):
GWHGAORA043165, GWHGAORA043166

Component (6):
GWHGAORA006350, GWHGAORA008678, GWHGAORA027923, GWHGAORA047595, GWHGAORA049480, GWHGAORA056352

Catalytic component (10):
GWHGAORA015877, GWHGAORA017953, GWHGAORA020134, GWHGAORA026352, GWHGAORA029667, GWHGAORA052489, GWHGAORA054614, GWHGAORA056827, GWHGAORA058863, GWHGAORA058886

Scaffolding component (3):
GWHGAORA013931, GWHGAORA035399, GWHGAORA035408

Regulatory component TON2/FASS (3):
GWHGAORA004547 GWHGAORA039361 GWHGAORA039400

MapMan bin: Cell cycle organisation > cytokinesis > preprophase microtubule organization > TON1-TRM-PP2A (TTP) preprophase band formation complex
Identifier: 13.4.1.2
Parent bin: Cell cycle organisation > cytokinesis > preprophase microtubule organization
Child terms with annotated genes: Cell cycle organisation > cytokinesis > preprophase microtubule organization > TON1-TRM-PP2A (TTP) preprophase band formation complex > component TON1 (2); Cell cycle organisation > cytokinesis > preprophase microtubule organization > TON1-TRM-PP2A (TTP) preprophase band formation complex > component TRM (6); Cell cycle organisation > cytokinesis > preprophase microtubule organization > TON1-TRM-PP2A (TTP) preprophase band formation complex > catalytic component PP2A-phosphatase (10); Cell cycle organisation > cytokinesis > preprophase microtubule organization > TON1-TRM-PP2A (TTP) preprophase band formation complex > scaffolding component PP2A-phosphatase (3); Cell cycle organisation > cytokinesis > preprophase microtubule organization > TON1-TRM-PP2A (TTP) preprophase band formation complex > PP2A-phosphatase regulatory component TON2/FASS (3)
